Organism: Promethearchaeum syntrophicum. Proteins placed by automatic annotation (unreviewed entries).

Sub-pathway: L-seryl-tRNA(Sec) from L-serine and tRNA(Sec)
Step 1 of 1: serine--tRNA ligase (EC 6.1.1.11). Genes: serS (DSAG12_00786, A0A5B9D7I3)
  tRNA(Ser) + L-serine + ATP = L-seryl-tRNA(Ser) + AMP + diphosphate + H(+) [RHEA:12292]
  tRNA(Sec) + L-serine + ATP = L-seryl-tRNA(Sec) + AMP + diphosphate + H(+) [RHEA:42580]

Sub-pathway: selenocysteinyl-tRNA(Sec) from L-seryl-tRNA(Sec) (archaeal/eukaryal route)
Step 2 of 2: O-phospho-L-seryl-tRNA(Sec):L-selenocysteinyl-tRNA synthase (EC 2.9.1.2). Genes: spcS (DSAG12_00152, A0A5B9D5F9)
  O-phospho-L-seryl-tRNA(Sec) + selenophosphate + H2O = L-selenocysteinyl-tRNA(Sec) + 2 phosphate [RHEA:25041]

Pathway: selenocysteinyl-tRNA(Sec) biosynthesis (aminoacyl-trna biosynthesis) in Promethearchaeum syntrophicum.
